# Cellular respiration > glycolysis > methylglyoxal degradation

Organism: Saccharum spontaneum
Source: MapMan bin assignment (PLAZA 5.0)

Cellular respiration > glycolysis > methylglyoxal degradation > lactoyl-glutathione lyase (GLX1) (23):
Sspon.05G0013800-1A Sspon.04G0026540-2D Sspon.04G0013240-1A Sspon.07G0010820-2B Sspon.07G0010820-1P Sspon.05G0013800-3C Sspon.06G0009730-1A Sspon.07G0010820-3P Sspon.07G0010820-1T Sspon.06G0009730-2B Sspon.06G0009730-4D Sspon.05G0013800-2B Sspon.07G0010820-3D Sspon.06G0009730-1P Sspon.05G0013800-4D Sspon.07G0010820-2T Sspon.06G0009730-1T Sspon.07G0010820-2P Sspon.06G0009730-3C Sspon.07G0010820-1A Sspon.06G0023220-1B Sspon.04G0026540-1B Sspon.04G0013240-2B

Cellular respiration > glycolysis > methylglyoxal degradation > hydroxy-acyl-glutathione hydrolase (GLX2) (6):
- Sspon.02G0048960-1C
- Sspon.02G0048950-2D
- Sspon.02G0048950-1C
- Sspon.01G0038060-1B
- Sspon.01G0038060-1P
- Sspon.01G0038060-2D

Cellular respiration > glycolysis > methylglyoxal degradation > glutathione-independent glyoxalase (GLY-III) (2):
- Sspon.05G0001250-2D
- Sspon.05G0001250-1A

Cellular respiration > glycolysis > methylglyoxal degradation > D-lactate dehydrogenase (1):
- Sspon.02G0026610-2B

Identifier: 2.1.2
Parent bin: Cellular respiration > glycolysis
Child terms with annotated genes: Cellular respiration > glycolysis > methylglyoxal degradation > lactoyl-glutathione lyase (GLX1) (23); Cellular respiration > glycolysis > methylglyoxal degradation > hydroxy-acyl-glutathione hydrolase (GLX2) (6); Cellular respiration > glycolysis > methylglyoxal degradation > glutathione-independent glyoxalase (GLY-III) (2); Cellular respiration > glycolysis > methylglyoxal degradation > D-lactate dehydrogenase (1)
